# Steroid biosynthesis - Mesitornis unicolor (brown roatelo)
KEGG pathway mui00100
Organism: Mesitornis unicolor (brown roatelo) (Eukaryotes > Animals > Birds > other Neoaves)
Genes are placed on KEGG's reference pathway by orthology. The organism may not use every step.
Class: Metabolism > Lipid metabolism

Cholesterol biosynthesis, FPP => cholesterol (module M00101, partly present):
1) trans,trans-Farnesyl diphosphate => Presqualene diphosphate. 2 trans,trans-Farnesyl diphosphate <=> Diphosphate + Presqualene diphosphate (R00702, EC 2.5.1.21). Catalysed by farnesyl-diphosphate farnesyltransferase: FDFT1 (104543323).
2) Presqualene diphosphate => Squalene. Presqualene diphosphate + NADPH + H+ <=> Diphosphate + Squalene + NADP+ (R02872, EC 2.5.1.21). Catalysed by farnesyl-diphosphate farnesyltransferase: FDFT1.
3) Squalene => (S)-2,3-Epoxysqualene. Squalene + Oxygen + [Reduced NADPH---hemoprotein reductase] <=> (S)-2,3-Epoxysqualene + [Oxidized NADPH---hemoprotein reductase] + H2O (R02874, EC 1.14.14.17). Catalysed by squalene monooxygenase: SQLE (104534385).
4) (S)-2,3-Epoxysqualene <=> Lanosterol (R03199, EC 5.4.99.7). Catalysed by lanosterol synthase: LSS (104546177).
5) Lanosterol => 4,4-Dimethyl-5alpha-cholesta-8,14,24-trien-3beta-ol. Lanosterol + 3 [Reduced NADPH---hemoprotein reductase] + 3 Oxygen <=> 4,4-Dimethyl-5alpha-cholesta-8,14,24-trien-3beta-ol + Formate + 3 [Oxidized NADPH---hemoprotein reductase] + 4 H2O (R05640, EC 1.14.14.154). Catalysed by sterol 14alpha-demethylase: 104537988.
6) 4,4-Dimethyl-5alpha-cholesta-8,14,24-trien-3beta-ol => 14-Demethyllanosterol. 14-Demethyllanosterol + NADP+ <=> 4,4-Dimethyl-5alpha-cholesta-8,14,24-trien-3beta-ol + NADPH + H+ (R05639, EC 1.3.1.70). Catalysed by Delta14-sterol reductase (lamin-B receptor): LBR (104541373).
7) 14-Demethyllanosterol => 4alpha-Methylzymosterol-4-carboxylate. 14-Demethyllanosterol + 6 Ferrocytochrome b5 + 3 Oxygen + 6 H+ <=> 4alpha-Methylzymosterol-4-carboxylate + 6 Ferricytochrome b5 + 4 H2O (R07509, EC 1.14.18.9). Catalysed by methylsterol monooxygenase: MSMO1 (104535058).
8) 4alpha-Methylzymosterol-4-carboxylate => 3-Keto-4-methylzymosterol. 4alpha-Methylzymosterol-4-carboxylate + NADP+ <=> 3-Keto-4-methylzymosterol + NADPH + H+ + CO2 (R07494, EC 1.1.1.170). Catalysed by sterol-4alpha-carboxylate 3-dehydrogenase (decarboxylating): NSDHL (104545447).
9) 3-Keto-4-methylzymosterol => 4alpha-Methylzymosterol. 3-Keto-4-methylzymosterol + NADPH + H+ <=> 4alpha-Methylzymosterol + NADP+ (R07495, EC 1.1.1.270). Catalysed by 17beta-estradiol 17-dehydrogenase / 3beta-hydroxysteroid 3-dehydrogenase: HSD17B7 (104533594).
10) 4alpha-Methylzymosterol => 4alpha-Carboxy-5alpha-cholesta-8,24-dien-3beta-ol. 4alpha-Methylzymosterol + 6 Ferrocytochrome b5 + 3 Oxygen + 6 H+ <=> 4alpha-Carboxy-5alpha-cholesta-8,24-dien-3beta-ol + 6 Ferricytochrome b5 + 4 H2O (R12403, EC 1.14.18.9). Catalysed by methylsterol monooxygenase: MSMO1.
11) 4alpha-Carboxy-5alpha-cholesta-8,24-dien-3beta-ol => Zymosterone. 4alpha-Carboxy-5alpha-cholesta-8,24-dien-3beta-ol + NADP+ <=> Zymosterone + NADPH + H+ + CO2 (R12404, EC 1.1.1.170). Catalysed by sterol-4alpha-carboxylate 3-dehydrogenase (decarboxylating): NSDHL.
12) Zymosterone => Zymosterol. Zymosterone + NADPH + H+ <=> Zymosterol + NADP+ (R12405, EC 1.1.1.270). Catalysed by 17beta-estradiol 17-dehydrogenase / 3beta-hydroxysteroid 3-dehydrogenase: HSD17B7.
13) Zymosterol <=> 5alpha-Cholest-8-en-3beta-ol. Zymosterol + NADPH + H+ <=> 5alpha-Cholest-8-en-3beta-ol + NADP+ (R07498, EC 1.3.1.72). Catalysed by Delta24-sterol reductase: DHCR24 (104541177).
14) 5alpha-Cholest-8-en-3beta-ol => Lathosterol. Reaction R03353. No gene is listed for this step.
15) Lathosterol => 7-Dehydrocholesterol. Lathosterol + 2 Ferrocytochrome b5 + Oxygen + 2 H+ <=> 7-Dehydrocholesterol + 2 Ferricytochrome b5 + 2 H2O (R07215, EC 1.14.19.20). Catalysed by Delta7-sterol 5-desaturase: SC5D (104533967).
16) 7-Dehydrocholesterol => Cholesterol. Cholesterol + NAD+ <=> 7-Dehydrocholesterol + NADH + H+ (R01451, EC 1.3.1.21). Catalysed by 7-dehydrocholesterol reductase: DHCR7 (104545398). Alternatively: Cholesterol + NADP+ <=> 7-Dehydrocholesterol + NADPH + H+ (R01456, EC 1.3.1.21). Catalysed by 7-dehydrocholesterol reductase: DHCR7.

Further reactions:
- Obtusifoliol => 4alpha-Methyl-5alpha-ergosta-8,14,24(28)-trien-3beta-ol. Obtusifoliol + 3 [Reduced NADPH---hemoprotein reductase] + 3 Oxygen <=> 4alpha-Methyl-5alpha-ergosta-8,14,24(28)-trien-3beta-ol + Formate + 3 [Oxidized NADPH---hemoprotein reductase] + 4 H2O (R05731, EC 1.14.14.154). Catalysed by sterol 14alpha-demethylase: 104537988.
- Delta7-Avenasterol => 5-Dehydroavenasterol. Delta7-Avenasterol + 2 Ferrocytochrome b5 + Oxygen + 2 H+ <=> 5-Dehydroavenasterol + 2 Ferricytochrome b5 + 2 H2O (R07486, EC 1.14.19.20). Catalysed by Delta7-sterol 5-desaturase: SC5D.
- 5-Dehydroavenasterol <=> Isofucosterol (R07487, EC 1.3.1.21). Catalysed by 7-dehydrocholesterol reductase: DHCR7.
- Isofucosterol => beta-Sitosterol. Isofucosterol + NADPH + H+ <=> beta-Sitosterol + NADP+ (R07488, EC 1.3.1.-). Catalysed by Delta24-sterol reductase: DHCR24.
- Episterol => 5-Dehydroepisterol. Episterol + 2 Ferrocytochrome b5 + Oxygen + 2 H+ <=> 5-Dehydroepisterol + 2 Ferricytochrome b5 + 2 H2O (R07491, EC 1.14.19.20). Catalysed by Delta7-sterol 5-desaturase: SC5D.
- 5-Dehydroepisterol <=> 24-Methylenecholesterol (R07492, EC 1.3.1.21). Catalysed by 7-dehydrocholesterol reductase: DHCR7.
- 24-Methylenecholesterol => Campesterol. 24-Methylenecholesterol + NADPH + H+ <=> Campesterol + NADP+ (R07493, EC 1.3.1.-). Catalysed by Delta24-sterol reductase: DHCR24.
- Vitamin D3 => Calcidiol. Calcidiol + [Oxidized NADPH---hemoprotein reductase] + H2O <=> Vitamin D3 + [Reduced NADPH---hemoprotein reductase] + Oxygen (R03611, EC 1.14.14.24). Catalysed by vitamin D 25-hydroxylase: 104542598.
- Episterol => 5,7,24(28)-Ergostatrienol. Episterol + 2 Ferrocytochrome b5 + Oxygen + 2 H+ <=> 5,7,24(28)-Ergostatrienol + 2 Ferricytochrome b5 + 2 H2O (R07505). Catalysed by Delta7-sterol 5-desaturase: SC5D.
- 24-Methylenecholesterol => 24-epi-Campesterol. 24-Methylenecholesterol + NADPH + H+ <=> 24-epi-Campesterol + NADP+ (R11096, EC 1.3.1.-). Catalysed by Delta24-sterol reductase: DHCR24.
- Lanosterol <=> 24,25-Dihydrolanosterol. Lanosterol + NADPH + H+ <=> 24,25-Dihydrolanosterol + NADP+ (R03689, EC 1.3.1.72). Catalysed by Delta24-sterol reductase: DHCR24.
- Lanosterol => 4,4-Dimethyl-5alpha-cholesta-8,14,24-trien-3beta-ol. Lanosterol + 6 Reduced ferredoxin + 6 H+ + 3 Oxygen <=> 4,4-Dimethyl-5alpha-cholesta-8,14,24-trien-3beta-ol + Formate + 6 Oxidized ferredoxin + 4 H2O (R12323, EC 1.14.15.36). Catalysed by sterol 14alpha-demethylase: 104537988.
- 14-Demethyllanosterol <=> 4,4-Dimethyl-5alpha-cholesta-8-en-3beta-ol. 14-Demethyllanosterol + NADPH + H+ <=> 4,4-Dimethyl-5alpha-cholesta-8-en-3beta-ol + NADP+ (R07499, EC 1.3.1.72). Catalysed by Delta24-sterol reductase: DHCR24.
- 7-Dehydrodesmosterol <=> 7-Dehydrocholesterol. 7-Dehydrodesmosterol + NADPH + H+ <=> 7-Dehydrocholesterol + NADP+ (R07507, EC 1.3.1.72). Catalysed by Delta24-sterol reductase: DHCR24.
- Lathosterol <=> 5alpha-Cholesta-7,24-dien-3beta-ol. Lathosterol + NADP+ <=> 5alpha-Cholesta-7,24-dien-3beta-ol + NADPH + H+ (R05703, EC 1.3.1.72). Catalysed by Delta24-sterol reductase: DHCR24.
- Cholesterol <=> Desmosterol. Cholesterol + NADP+ <=> Desmosterol + H+ + NADPH (R01457, EC 1.3.1.72). Catalysed by Delta24-sterol reductase: DHCR24.
- Cholesterol <=> Cholesterol ester. Acyl-CoA + Cholesterol <=> CoA + Cholesterol ester (R01461, EC 2.3.1.26). Catalysed by sterol O-acyltransferase: SOAT1 (104541724).
- Cholesterol ester => Cholesterol. Cholesterol ester + H2O <=> Cholesterol + Fatty acid (R01462, EC 3.1.1.13). Catalysed by lysosomal acid lipase/cholesteryl ester hydrolase: LIPA (104546919), 104547871; bile salt-stimulated lipase: CEL (104547450).
- Calcidiol => Secalciferol. Calcidiol + 2 Reduced adrenal ferredoxin + 2 H+ + Oxygen <=> Secalciferol + 2 Oxidized adrenal ferredoxin + H2O (R09516, EC 1.14.15.16). Catalysed by vitamin D3 24-hydroxylase: 104537354.
- Calcitriol => Calcitetrol. Calcitriol + 2 Reduced adrenal ferredoxin + 2 H+ + Oxygen <=> Calcitetrol + 2 Oxidized adrenal ferredoxin + H2O (R09515, EC 1.14.15.16). Catalysed by vitamin D3 24-hydroxylase: 104537354.
